Lipoprotein biosynthesis (N-acyl transfer) in Kushneria marisflavi

Class: Protein modification. Proteins placed by automatic annotation (unreviewed entries).

Member: apolipoprotein N-acyltransferase (EC 2.3.1.269). Genes: lnt (B9H00_06720, A0A240UMS2), lnt (B9H00_14825, A0A240URQ3)
  N-terminal S-1,2-diacyl-sn-glyceryl-L-cysteinyl-[lipoprotein] + a glycerophospholipid = N-acyl-S-1,2-diacyl-sn-glyceryl-L-cysteinyl-[lipoprotein] + a 2-acyl-sn-glycero-3-phospholipid + H(+) [RHEA:48228]
